Glycerolipid metabolism - Ectobacillus sp. JY-23
KEGG pathway ecto00561
Organism: Ectobacillus sp. JY-23 (Prokaryotes > Bacteria > Bacilli > Ectobacillus)
Genes are placed on KEGG's reference pathway by orthology. The organism may not use every step.
Class: Metabolism > Lipid metabolism

## Acylglycerol degradation (module M00098, partly present)
1. Triacylglycerol => 1,2-Diacyl-sn-glycerol. Triacylglycerol + H2O <=> 1,2-Diacyl-sn-glycerol + Fatty acid (R02250, EC 3.1.1.3). Catalysed by triacylglycerol lipase: MUG87_10010.
2. 1,2-Diacyl-sn-glycerol => 1-Acylglycerol. 1,2-Diacyl-sn-glycerol + H2O <=> 1-Acylglycerol + Fatty acid (R02687, EC 3.1.1.3). Catalysed by triacylglycerol lipase: MUG87_10010.
3. 1-Acylglycerol => Glycerol. Reaction R01351. No gene is listed for this step.

## Further reactions
- 1-Acyl-sn-glycerol 3-phosphate => Phosphatidate. Phosphatidate + CoA <=> 1-Acyl-sn-glycerol 3-phosphate + Acyl-CoA (R02241, EC 2.3.1.51). Catalysed by 1-acyl-sn-glycerol-3-phosphate acyltransferase: MUG87_01565.
- Glycerol => sn-Glycerol 3-phosphate. ATP + Glycerol <=> ADP + sn-Glycerol 3-phosphate (R00847, EC 2.7.1.30). Catalysed by glycerol kinase: glpK (MUG87_16670).
- Acyl phosphate + sn-Glycerol 3-phosphate => 1-Acyl-sn-glycerol 3-phosphate. Acyl phosphate + sn-Glycerol 3-phosphate <=> 1-Acyl-sn-glycerol 3-phosphate + Orthophosphate (R12241, EC 2.3.1.275). Catalysed by acyl phosphate:glycerol-3-phosphate acyltransferase: plsY (MUG87_03590).
- 1,2-Diacyl-sn-glycerol => Phosphatidate. ATP + 1,2-Diacyl-sn-glycerol <=> ADP + Phosphatidate (R02240, EC 2.7.1.107). Catalysed by diacylglycerol kinase (ATP): MUG87_14100.
- 1,2-Diacyl-sn-glycerol => 3-D-Glucosyl-1,2-diacylglycerol. UDP-glucose + 1,2-Diacyl-sn-glycerol <=> UDP + 3-D-Glucosyl-1,2-diacylglycerol (R02689, EC 2.4.1.315). Catalysed by processive 1,2-diacylglycerol beta-glucosyltransferase: MUG87_10610, MUG87_15085.
- 3-D-Glucosyl-1,2-diacylglycerol => Diglucosyldiacylglycerol. 3-D-Glucosyl-1,2-diacylglycerol + UDP-glucose <=> Diglucosyldiacylglycerol + UDP (R04377, EC 2.4.1.315). Catalysed by processive 1,2-diacylglycerol beta-glucosyltransferase: MUG87_10610, MUG87_15085.
- Diglucosyldiacylglycerol => Glycerophosphoglycoglycerolipid. Phosphatidylglycerol + Diglucosyldiacylglycerol <=> 1,2-Diacyl-sn-glycerol + Glycerophosphoglycoglycerolipid (R05081, EC 2.7.8.20). Catalysed by lipoteichoic acid synthase: MUG87_03710, MUG87_07880, MUG87_11030.
- alpha-Kojibiosyldiacylglycerol => Glycerophosphoglycoglycerolipid. Phosphatidylglycerol + alpha-Kojibiosyldiacylglycerol <=> 1,2-Diacyl-sn-glycerol + Glycerophosphoglycoglycerolipid (R10849, EC 2.7.8.20). Catalysed by lipoteichoic acid synthase: MUG87_03710, MUG87_07880, MUG87_11030.
- D-Glyceraldehyde <=> D-Glycerate. D-Glyceraldehyde + NAD+ + H2O <=> D-Glycerate + NADH + H+ (R01752, EC 1.2.1.3). Catalysed by aldehyde dehydrogenase (NAD+): MUG87_00120, MUG87_03420.
- D-Glycerate => 2-Phospho-D-glycerate. D-Glycerate + ATP <=> 2-Phospho-D-glycerate + ADP (R08572, EC 2.7.1.165). Catalysed by glycerate 2-kinase: MUG87_13495.
- Acyl-[acyl-carrier protein] => Acyl phosphate. Acyl-[acyl-carrier protein] + Orthophosphate <=> Acyl phosphate + Acyl-carrier protein (R12240, EC 2.3.1.274). Catalysed by phosphate acyltransferase: plsX (MUG87_06015).
